FMN biosynthesis in Moraxella cuniculi DSM 21768

Class: Cofactor biosynthesis. Proteins placed by automatic annotation (unreviewed entries).

Sub-pathway: FMN from riboflavin (ATP route)
Step 1 of 1: riboflavin kinase (EC 2.7.1.26); FAD synthase (EC 2.7.7.2). Genes: SAMN02745664_11049 (A0A1N7F6S0)
  riboflavin + ATP = FMN + ADP + H(+) [RHEA:14357]
  FMN + ATP + H(+) = FAD + diphosphate [RHEA:17237]
